GMP biosynthesis in Sphingobacterium paludis

Class: Purine metabolism. Proteins placed by automatic annotation (unreviewed entries).

Sub-pathway: GMP from XMP (L-Gln route)
Step 1 of 1: GMP synthase (glutamine-hydrolyzing) (EC 6.3.5.2). Genes: guaA (B0I21_105151, A0A4R7CWY3)
  XMP + L-glutamine + ATP + H2O = GMP + L-glutamate + AMP + diphosphate + 2 H(+) [RHEA:11680]
